L-phenylalanine degradation in Microbispora bryophytorum

Class: Amino-acid degradation. Proteins placed by automatic annotation (unreviewed entries).

Other members. Genes: GCM10011574_64830 (A0A8H9H4X5)
